Path2Models BMID000000142840: Reactions with no subsystem
Organism: Puccinia graminis f. sp. tritici (strain CRL 75-36-700-3 / race SCCL)
20 reactions and 23 genes.

1. O3-acetyl-L-serine:thiosulfate 2-amino-2-carboxyethyltransferase (reducing, L-cysteine-forming), EC 2.5.1.47, 2.5.1.49, 4.2.99.8
   H(+) + thioredoxin + trioxidosulfanidosulfate(1-) + O-acetyl-L-serine zwitterion <-> thioredoxin disulfide + acetate + L-cysteine zwitterion + HSO(3)(-)  (intracellular)
   Genes: PGTG_07545 or PGTG_10164

2. citrate oxaloacetate-lyase (forming acetate from the pro-S carboxymethyl group of citrate), EC 4.1.3.6
   citrate <-> acetate + oxaloacetate  (intracellular)
   Genes: PGTG_04469 or PGTG_10468 or PGTG_17180

3. R03157, EC 3.1.2.4, 6.2.1.-
   CoA + ATP + 3-hydroxypropanoate <-> 3-hydroxypropanoyl-CoA(4-) + ADP + phosphate  (intracellular)
   Genes: PGTG_07395

4. 2-Acetolactate pyruvate-lyase (carboxylating), EC 2.2.1.6
   pyruvate + 2-Hydroxyethyl-ThPP <-> H(+) + 2-acetyllactate + Thiamine diphosphate  (intracellular)
   Genes: PGTG_04994

5. methanol:hydrogen-peroxide oxidoreductase, EC 1.11.1.21, 1.11.1.6, 1.11.1.7
   2 H2O + formaldehyde <-> methanol + hydrogen peroxide  (intracellular)
   Genes: PGTG_14885

6. 3-methyl-2-oxobutanoate:[dihydrolipoyllysine-residue (2-methylpropanoyl)transferase] lipoyllysine 2-oxidoreductase (decarboxylating, acceptor-2-methylpropanoylating), EC 1.2.4.4
   H(+) + 3-methyl-2-oxobutanoate + Enzyme N6-(lipoyl)lysine <-> CO(2) + [Dihydrolipoyllysine-residue (2-methylpropanoyl)transferase] S-(2-methylpropanoyl)dihydrolipoyllysine  (intracellular)
   Genes: PGTG_01245 or PGTG_08556

7. (S)-3-Methyl-2-oxopentanoate:[dihydrolipoyllysine-residue (2-methylpropanoyl)transferase] lipoyllysine 2-oxidoreductase (decarboxylating, acceptor-2-methylpropanoylating), EC 1.2.4.4
   H(+) + (S)-3-methyl-2-oxovalerate + Enzyme N6-(lipoyl)lysine <-> CO(2) + [Dihydrolipoyllysine-residue (2-methylpropanoyl)transferase] S-(2-methylbutanoyl)dihydrolipoyllysine  (intracellular)
   Genes: PGTG_01245 or PGTG_08556

8. 4-methyl-2-oxopentanoate:[dihydrolipoyllysine-residue (2-methylpropanoyl)transferase] lipoyllysine 2-oxidoreductase (decarboxylating, acceptor-2-methylpropanoylating), EC 1.2.4.4
   H(+) + 4-methyl-2-oxopentanoate + Enzyme N6-(lipoyl)lysine <-> CO(2) + [Dihydrolipoyllysine-residue (2-methylpropanoyl)transferase] S-(3-methylbutanoyl)dihydrolipoyllysine  (intracellular)
   Genes: PGTG_01245 or PGTG_08556

9. pyruvate:NAD+ 2-oxidoreductase (CoA-acetylating), EC 1.2.1.-, 1.2.1.51, 1.2.4.1, 1.8.1.4, 2.3.1.12
   CoA + pyruvate + NAD(+) <-> NADH(2-) + CO(2) + acetyl-CoA(4-)  (intracellular)
   Genes: PGTG_07188 or PGTG_18746

10. Acetyl-CoA:carbon-dioxide ligase (ADP-forming), EC 6.4.1.2
   acetyl-CoA(4-) + Carboxybiotin-carboxyl-carrier protein <-> malonyl-CoA(5-) + Holo-[carboxylase]  (intracellular)
   Genes: PGTG_14334

11. biotin-carboxyl-carrier-protein:carbon-dioxide ligase (ADP-forming), EC 6.3.4.14
   ATP + bicarbonate + Holo-[carboxylase] <-> Carboxybiotin-carboxyl-carrier protein + ADP + phosphate  (intracellular)
   Genes: PGTG_14334

12. 2-Oxoglutarate dehydrogenase complex, EC 1.2.1.52, 1.2.4.2, 1.8.1.4, 2.3.1.61
   CoA + 2-oxoglutarate + NAD(+) <-> NADH(2-) + CO(2) + succinyl-CoA(5-)  (intracellular)
   Genes: PGTG_02140 or PGTG_07188

13. 2-oxoglutarate:[dihydrolipoyllysine-residue succinyltransferase]-lipoyllysine 2-oxidoreductase (decarboxylating, acceptor-succinylating), EC 1.2.4.2
   2 H(+) + 2-oxoglutarate + Enzyme N6-(lipoyl)lysine <-> CO(2) + [Dihydrolipoyllysine-residue succinyltransferase] S-succinyldihydrolipoyllysine  (intracellular)
   Genes: PGTG_02140 or PGTG_07188

14. RXN-13158.c, EC 1.1.1.85
   NAD(+) + (2R,3S)-3-isopropylmalate(2-) <-> NADH(2-) + CO(2) + 4-methyl-2-oxopentanoate  (intracellular)
   Genes: PGTG_02188

15. L-Histidinol:NAD+ oxidoreductase, EC 1.1.1.23
   3 H(+) + 2 NADH(2-) + L-histidine zwitterion <-> L-histidinol(1+) + H2O + 2 NAD(+)  (intracellular)
   Genes: PGTG_13786

16. citrate hydroxymutase, EC 4.2.1.3
   isocitrate(3-) <-> citrate  (intracellular)
   Genes: PGTG_03886 or PGTG_18319

17. squalene synthase, EC 2.5.1.21
   H(+) + 2 Farnesyl diphosphate + NADPH <-> 2 diphosphate(3-) + squalene + NADP(+)  (intracellular)
   Genes: PGTG_00663

18. succinate:acceptor oxidoreductase, EC 1.3.99.1
   AH2 + fumarate(2-) <-> succinate(2-) + an oxidized electron acceptor  (intracellular)
   Genes: PGTG_02673 or PGTG_10848 or PGTG_10911

19. 3-isopropylmalate dehydratase, EC 4.2.1.33
   (2S)-2-isopropylmalate(2-) <-> (2R,3S)-3-isopropylmalate(2-)  (intracellular)
   Genes: PGTG_03290

20. BIOMASS_REACTION
   glycine + L-tyrosine zwitterion + L-aspartate(1-) + L-lysinium(1+) + L-threonine zwitterion + L-isoleucine zwitterion + L-leucine zwitterion + L-valine zwitterion + L-argininium(1+) + L-asparagine zwitterion + glutamate(1-) + L-glutamine zwitterion + L-proline + L-histidine zwitterion + L-alanine zwitterion + L-serine + L-cysteine zwitterion + L-methionine zwitterion + L-phenylalanine + L-tryptophan zwitterion + AMP + GMP(3-) + CMP + UMP(2-) + dAMP + dGMP(2-) + dCMP(2-) + dTMP + glycogen + ATP -> ADP + phosphate + biomass  (biomass)

Genes: PGTG_14334, PGTG_07545, PGTG_10164, PGTG_07395, PGTG_04994, PGTG_14885, PGTG_01245, PGTG_08556, PGTG_03886, PGTG_18319, PGTG_00663, PGTG_07188, PGTG_18746, PGTG_02140, PGTG_02673, PGTG_10848, PGTG_10911, PGTG_04469, PGTG_10468, PGTG_17180, PGTG_02188, PGTG_03290, PGTG_13786